Arginine and proline metabolism in unclassified Lachnospiraceae (metagenomic species pangenome msp_1020)
Subsystem of Gut microbiome atlas model msp_1020, a genome-scale metabolic model of unclassified Lachnospiraceae (metagenomic species pangenome msp_1020). It holds 20 reactions.
The model file names no subsystems; reactions are grouped by the subsystem or pathway that their identifiers have in BiGG, VMH, KEGG or MetaCyc, so a group may be only a fragment of its pathway.

1. L-Arginine iminohydrolase, EC 3.5.3.6
   H2O + L-Arginine → NH3 + Citrulline  (cytosol)

2. L-Arginine,NADPH:oxygen oxidoreductase (nitric-oxide-forming), EC 1.14.13.39
   3 NADPH + 4 O2 + 2 L-Arginine + 3 H+ ⇌ 4 H2O + 3 NADP + 2 Citrulline + 2 NO  (cytosol)

3. L-Arginine carboxy-lyase, EC 4.1.1.19
   L-Arginine + H+ → CO2 + Agmatine  (cytosol)

4. Agmatine amidinohydrolase, EC 3.5.3.11
   H2O + Agmatine → Urea + Putrescine  (cytosol)

5. Acetyl-CoA:alkane-alpha,omega-diamine N-acetyltransferase, EC 2.3.1.57
   Acetyl-CoA + Putrescine → CoA + H+ + N-Acetylputrescine  (cytosol)

6. N2-Acetyl-L-ornithine amidohydrolase, EC 3.5.1.14, 3.5.1.16
   H2O + N-Acetylornithine → Acetate + Ornithine  (cytosol)

7. L-Ornithine carboxy-lyase, EC 4.1.1.17
   Ornithine + H+ → CO2 + Putrescine  (cytosol)

8. Carbamoyl-phosphate:L-ornithine carbamoyltransferase, EC 2.1.3.3
   Ornithine + Carbamoylphosphate → Phosphate + 2 H+ + Citrulline  (cytosol)

9. N2-Acetyl-L-ornithine:L-glutamate N-acetyltransferase, EC 2.3.1.35
   L-Glutamate + N-Acetylornithine ⇌ Ornithine + N-Acetyl-L-glutamate  (cytosol)

10. ATP:N-acetyl-L-glutamate 5-phosphotransferase, EC 2.7.2.8
   ATP + H+ + N-Acetyl-L-glutamate ⇌ ADP + n-acetylglutamyl-phosphate  (cytosol)

11. N-Acetyl-L-glutamate-5-semialdehyde:NADP+ 5-oxidoreductase, EC 1.2.1.38
   NADP + Phosphate + 2-Acetamido-5-oxopentanoate ⇌ NADPH + n-acetylglutamyl-phosphate  (cytosol)

12. N-Carbamoylputrescine amidohydrolase, EC 3.5.1.53
   H2O + 2 H+ + N-Carbamoylputrescine → CO2 + NH3 + Putrescine  (cytosol)

13. 4-Aminobutyraldehyde:NAD+ oxidoreductase, EC 1.2.1.3
   H2O + NADP + 4-Aminobutanal → NADPH + 2 H+ + GABA  (cytosol)

14. N2-Acetyl-L-ornithine:2-oxoglutarate aminotransferase, EC 2.6.1.11
   2-Oxoglutarate + N-Acetylornithine ⇌ L-Glutamate + 2-Acetamido-5-oxopentanoate  (cytosol)

15. ATP:L-glutamate 5-phosphotransferase, EC 2.7.2.11
   ATP + L-Glutamate + H+ ⇌ ADP + L-Glutamyl 5-phosphate  (cytosol)

16. L-Glutamate-5-semialdehyde:NADP+ 5-oxidoreductase (phosphorylationg), EC 1.2.1.41
   NADP + Phosphate + L-Glutamate5-semialdehyde ⇌ NADPH + L-Glutamyl 5-phosphate  (cytosol)

17. Acetyl-CoA:L-glutamate N-acetyltransferase, EC 2.3.1.1
   Acetyl-CoA + L-Glutamate → CoA + H+ + N-Acetyl-L-glutamate  (cytosol)

18. 4-aminobutanal:NAD+ 1-oxidoreductase, EC 1.2.1.19, 1.2.1.3
   H2O + NAD + 4-Aminobutanal → NADH + 2 H+ + GABA  (cytosol)

19. N4-Acetylaminobutanal:NAD+ oxidoreductase, EC 1.2.1.3
   H2O + NAD + N4-Acetylaminobutanal → NADH + 2 H+ + 4-Acetamidobutanoate  (cytosol)

20. D-Aspartate:2-oxoglutarate aminotransferase, EC 2.6.1.21
   D-Aspartate + 4-Hydroxy-2-oxoglutarate ⇌ Oxaloacetate + 4-Hydroxy-L-glutamate  (cytosol)